Metabolic network seed_Seed300852_3 of Thermus thermophilus (strain ATCC 27634 / DSM 579 / HB8): one group of reactions.

- porphobilinogen:(4-[2-carboxyethyl]-3-[carboxymethyl]pyrrol-2-yl)methyltransferase (hydrolysing) (rxn00060): 4 porphobilinogen + H2O => hydroxymethylbilane + 4 NH4(+) [cytoplasm]. Genes: peg.376
- Phosphoenolpyruvate:3-phosphoshikimate 5-O-(1-carboxyvinyl)-transferase (rxn02476): 3-phosphoshikimate + phosphoenolpyruvate <=> 5-O-(1-carboxyvinyl)-3-phosphoshikimate + phosphate [cytoplasm]. Genes: peg.522
- O4-succinyl-L-homoserine:hydrogen sulfide S-(3-amino-3-carboxypropyl)transferase (rxn05957): L-homocysteine + succinate <=> hydrogen sulfide + O-succinyl-L-homoserine [cytoplasm]. Genes: peg.790 or peg.1354
- R05611 (rxn12008): all-trans-heptaprenyl diphosphate + isopentenyl diphosphate => diphosphate + all-trans-octaprenyl diphosphate [cytoplasm]. Genes: peg.1967 or peg.44
- 2-amino-4-hydroxy-6-hydroxymethyl-7,8-dihydropteridine:4-aminobenzoate 2-amino-4-hydroxydihydropteridine-6-methenyltransferase (rxn02200): 4-aminobenzoate + 6-hydroxymethyl-7,8-dihydropterin <=> 7,8-dihydropteroate + H2O [cytoplasm]. Genes: peg.222
- geranylgeranyl-diphosphate:isopentenyl-diphosphate transtransferase (rxn05287): (2E,6E,10E)-geranylgeranyl diphosphate + isopentenyl diphosphate => diphosphate + (2E,6E,10E,14E)-geranylfarnesyl diphosphate [cytoplasm]. Genes: peg.1967 or peg.44
- R05612 (rxn03891): all-trans-hexaprenyl diphosphate + isopentenyl diphosphate => diphosphate + all-trans-heptaprenyl diphosphate [cytoplasm]. Genes: peg.1967 or peg.44
- R05613 (rxn03892): (2E,6E,10E,14E)-geranylfarnesyl diphosphate + isopentenyl diphosphate => diphosphate + all-trans-hexaprenyl diphosphate [cytoplasm]. Genes: peg.1967 or peg.44
- prephytoene diphosphate:geranylgeranyl-diphosphate geranylgeranyltransferase (rxn05031): prephytoene diphosphate => diphosphate + all-trans-phytoene + H(+) [cytoplasm]. Genes: peg.2088
- 2-amino-4-hydroxy-6-hydroxymethyl-7,8-dihydropteridine-diphosphate:4-aminobenzoate 2-amino-4-hydroxydihydropteridine-6-methenyltransferase (rxn02201): 4-aminobenzoate + (7,8-dihydropterin-6-yl)methyl diphosphate => diphosphate + 7,8-dihydropteroate [cytoplasm]. Genes: peg.222
- O-acetyl-L-homoserine:hydrogen sulfide S-(3-amino-3-carboxypropyl)transferase (rxn00952): hydrogen sulfide + O-acetyl-L-homoserine => L-homocysteine + acetate [cytoplasm]. Genes: peg.790 or peg.1354
- O3-acetyl-L-serine:thiosulfate 2-amino-2-carboxyethyltransferase (reducing, L-cysteine-forming) (rxn05733): thiosulfate + O-acetyl-L-serine + Thioredoxin <=> acetate + sulfite + trdox + L-cysteine [cytoplasm]. Genes: peg.378
- 2-methyl-4-amino-5-hydroxymethylpyrimidine-diphosphate:4-methyl-5-(2-phosphoethyl)-thiazole 2-methyl-4-aminopyridine-5-methenyltransferase (rxn02305): 4-amino-2-methyl-5-(diphosphooxymethyl)pyrimidine + H(+) + 4-methyl-5-(2-phosphooxyethyl)-thiazole <=> diphosphate + thiamine phosphate [cytoplasm]. Genes: peg.630
- S-adenosylmethioninamine:putrescine 3-aminopropyltransferase (rxn01406): S-methyl-5'-thioadenosine + spermidine + H(+) <=> S-adenosyl 3-(methylsulfanyl)propylamine + putrescine [cytoplasm]. Genes: peg.881
- (2E,6E)-farnesyl-diphosphate:isopentenyl-diphosphate cistransferase (adding 8 isopentenyl units) (rxn04308): (2Z,6E,10E)-geranylgeranyl diphosphate + 7 isopentenyl diphosphate => 7 diphosphate + di-trans,octa-cis-undecaprenyl diphosphate [cytoplasm]. Genes: peg.1593
- all-trans-octaprenyl-diphosphate:4-hydroxybenzoate 3-octaprenyltransferase (rxn03893): all-trans-octaprenyl diphosphate + 4-hydroxybenzoate => diphosphate + 4-hydroxy-3-(all-trans-octaprenyl)benzoate [cytoplasm]. Genes: peg.493
- glycerone phosphate:iminosuccinate alkyltransferase (cyclizing) (rxn02988): Iminoaspartate + dihydroxyacetone phosphate => H(+) + quinolinate + phosphate + 2 H2O [cytoplasm]. Genes: peg.1097
- Heme O synthase, mitochondrial (rxn08707): diphosphate + Fe(II)-heme o <=> (2E,6E)-farnesyl diphosphate + heme b + 2 H(+) + H2O [cytoplasm]. Genes: peg.341
- ATP:cob(I)alamin Co-beta-adenosyltransferase (rxn08194): adenosylcob(III)alamin + triphosphate <=> Cbl + ATP + H(+) [cytoplasm]. Genes: peg.2031 or peg.1604
- Geranylgeranyl-diphosphate:geranylgeranyl-diphosphate geranylgeranyltransferase (rxn01489): H(+) + 2 (2E,6E,10E)-geranylgeranyl diphosphate => diphosphate + prephytoene diphosphate [cytoplasm]. Genes: peg.2088
- Phosphoenolpyruvate:UDP-N-acetyl-D-glucosamine 1-carboxyvinyl-transferase (rxn00461): UDP-N-acetyl-alpha-D-glucosamine + phosphoenolpyruvate <=> UDP-N-acetyl-3-O-(1-carboxyvinyl)-alpha-D-glucosamine + phosphate [cytoplasm]. Genes: peg.171
- prephytoene diphosphate:geranylgeranyl-diphosphate geranylgeranyltransferase (rxn02945): prephytoene diphosphate => diphosphate + 15-cis-phytoene + H(+) [cytoplasm]. Genes: peg.2088
- ATP:cob(I)yrinic acid-a,c-diamide Cobeta-adenosyltransferase (rxn03535): ATP + Cob(I)yrinate diamide + H(+) <=> adenosylcob(III)yrinate a,c-diamide + triphosphate [cytoplasm]. Genes: peg.2031 or peg.1604
- trans,trans-Farnesyl-diphosphate:isopentenyl-diphosphate farnesyltranstransferase (rxn01486): (2E,6E)-farnesyl diphosphate + isopentenyl diphosphate => diphosphate + (2E,6E,10E)-geranylgeranyl diphosphate [cytoplasm]. Genes: peg.1967 or peg.44
- ATP:L-methionine S-adenosyltransferase (rxn00126): ATP + L-methionine + H2O => diphosphate + S-adenosyl-L-methionine + phosphate [cytoplasm]. Genes: peg.1954
- ATP:cobinamide Cobeta-adenosyltransferase (rxn05029): adenosylcob(III)inamide + triphosphate <=> ATP + Cobinamide + H(+) [cytoplasm]. Genes: peg.2031 or peg.1604
- 5-amino-6-(D-ribitylamino)uracil butanedionetransferase (rxn03080): 6,7-dimethyl-8-(1-D-ribityl)lumazine + H(+) + phosphate + 2 H2O <=> 1-deoxy-L-glycero-tetrulose 4-phosphate + 4--1-D-Ribitylamino-5-aminouracil [cytoplasm]. Genes: peg.367
- Geranyl-diphosphate:isopentenyl-diphosphate geranyltrans-transferase (rxn01466): (2E)-geranyl diphosphate + isopentenyl diphosphate => diphosphate + (2E,6E)-farnesyl diphosphate [cytoplasm]. Genes: peg.1967
- Farnesyl diphosphate:Isopentenyl diphosphate farnesyl cistransferase (rxn03843): (2E,6E)-farnesyl diphosphate + isopentenyl diphosphate => (2Z,6E,10E)-geranylgeranyl diphosphate + diphosphate [cytoplasm]. Genes: peg.1593
- 6,7-Dimethyl-8-(1-D-ribityl)lumazine:6,7-dimethyl-8-(1-D-ribityl)lumazine 2,3-butanediyltransferase (rxn00048): 2 6,7-dimethyl-8-(1-D-ribityl)lumazine + H(+) => 4--1-D-Ribitylamino-5-aminouracil + riboflavin [cytoplasm]. Genes: peg.1200
- O3-acetyl-L-serine:hydrogen-sulfide 2-amino-2-carboxyethyltransferase (rxn00649): hydrogen sulfide + O-acetyl-L-serine => acetate + L-cysteine [cytoplasm]. Genes: peg.378
- Phosphoenolpyruvate:D-erythrose-4-phosphate C-(1-carboxyvinyl)transferase (phosphate hydrolysing, 2-carboxy-2-oxoethyl-forming) (rxn01332): D-erythrose 4-phosphate + phosphoenolpyruvate + H2O => 7-phospho-2-dehydro-3-deoxy-D-arabino-heptonate + phosphate [cytoplasm]. Genes: peg.857
- GPPSYN-RXN (rxn01213): dimethylallyl diphosphate + isopentenyl diphosphate => (2E)-geranyl diphosphate + diphosphate [cytoplasm]. Genes: peg.1967

Group: Transferases: transferring alkyl or aryl groups, other than methyl groups (EC 2.5)
